MapMan bin: Multi-process regulation > SnRK1-kinase regulatory system > SnRK1-activating protein kinase (GRIK)
Species: Elaeis guineensis
Database: MapMan bin assignment (PLAZA 5.0)
Identifier: 27.3.2
Parent bin: Multi-process regulation > SnRK1-kinase regulatory system

Genes assigned to this bin (1):
- p5.00_sc00334_p0003
